S-adenosylmethioninamine biosynthesis in Calidris pygmaea

Class: Amine and polyamine biosynthesis. Proteins placed by automatic annotation (unreviewed entries).

Sub-pathway: S-adenosylmethioninamine from S-adenosyl-L-methionine
Step 1 of 1: adenosylmethionine decarboxylase (EC 4.1.1.50). Genes: ENSCPGG00000014626.1 (A0A8C3KEF4)
  S-adenosyl-L-methionine + H(+) = S-adenosyl 3-(methylsulfanyl)propylamine + CO2 [RHEA:15981]
